Glycolate biosynthesis in Brucella gallinifaecis

Class: Organic acid metabolism. Proteins placed by automatic annotation (unreviewed entries).

Sub-pathway: glycolate from 2-phosphoglycolate
Step 1 of 1: phosphoglycolate phosphatase (EC 3.1.3.18). Genes: FHY56_08035 (A0A502BNY0)
  2-phosphoglycolate + H2O = glycolate + phosphate [RHEA:14369]
